UDP-N-acetyl-alpha-D-glucosamine biosynthesis in Devosia ginsengisoli

Class: Nucleotide-sugar biosynthesis. Proteins placed by automatic annotation (unreviewed entries).

Sub-pathway: UDP-N-acetyl-alpha-D-glucosamine from N-acetyl-alpha-D-glucosamine 1-phosphate
Step 1 of 1: UDP-N-acetylglucosamine diphosphorylase (EC 2.7.7.23); glucosamine-1-phosphate N-acetyltransferase (EC 2.3.1.157). Genes: glmU (FPZ08_04740, A0A5B8LRG8)
  N-acetyl-alpha-D-glucosamine 1-phosphate + UTP + H(+) = UDP-N-acetyl-alpha-D-glucosamine + diphosphate [RHEA:13509]
  alpha-D-glucosamine 1-phosphate + acetyl-CoA = N-acetyl-alpha-D-glucosamine 1-phosphate + CoA + H(+) [RHEA:13725]
